Organism: Pseudidiomarina indica. Proteins placed by automatic annotation (unreviewed entries).

Sub-pathway: thiamine diphosphate from thiamine phosphate
Step 1 of 1: thiamine-phosphate kinase (EC 2.7.4.16). Genes: thiL (SAMN02927930_01395, A0A1G6CUS7)
  thiamine phosphate + ATP = thiamine diphosphate + ADP [RHEA:15913]

Not placed at a step:
Member: tRNA uracil 4-sulfurtransferase (EC 2.8.1.4). Genes: thiI (SAMN02927930_01400, A0A1G6CV94)
  [ThiI sulfur-carrier protein]-S-sulfanyl-L-cysteine + a uridine in tRNA + 2 reduced [2Fe-2S]-[ferredoxin] + ATP + H(+) = [ThiI sulfur-carrier protein]-L-cysteine + a 4-thiouridine in tRNA + 2 oxidized [2Fe-2S]-[ferredoxin] + AMP + diphosphate [RHEA:24176]
  [ThiS sulfur-carrier protein]-C-terminal Gly-Gly-AMP + S-sulfanyl-L-cysteinyl-[cysteine desulfurase] + AH2 = [ThiS sulfur-carrier protein]-C-terminal-Gly-aminoethanethioate + L-cysteinyl-[cysteine desulfurase] + A + AMP + 2 H(+) [RHEA:43340]

Pathway: thiamine diphosphate biosynthesis (cofactor biosynthesis) in Pseudidiomarina indica.
